Organism: Himantopus himantopus. Proteins placed by automatic annotation (unreviewed entries).

Sub-pathway: creatine from L-arginine and glycine
Step 1 of 2: glycine amidinotransferase (EC 2.1.4.1). Genes: Gatm (HIMHIM_R04525, A0A7L1KWA3)
  L-arginine + glycine = guanidinoacetate + L-ornithine [RHEA:13201]

Pathway: creatine biosynthesis (amine and polyamine biosynthesis) in Himantopus himantopus.
